A KEGG organism pathway
Organism: Alistipes indistinctus (Prokaryotes > Bacteria > Bacteroidota > Alistipes)
Projected from a reference pathway through KEGG orthologs, so not all of it need apply to this organism.

Reaction sequence 1:
Step 1: Pantothenate => D-4'-Phosphopantothenate. ATP + Pantothenate <=> ADP + D-4'-Phosphopantothenate (R03018, EC 2.7.1.33). Catalysed by type III pantothenate kinase: coaX (AI2BBH_08070).
Step 2: D-4'-Phosphopantothenate => (R)-4'-Phosphopantothenoyl-L-cysteine. CTP + D-4'-Phosphopantothenate + L-Cysteine <=> CMP + Diphosphate + (R)-4'-Phosphopantothenoyl-L-cysteine (R04231, EC 6.3.2.5). Catalysed by phosphopantothenoylcysteine decarboxylase / phosphopantothenate---cysteine ligase: AI2BBH_00510.
Step 3: (R)-4'-Phosphopantothenoyl-L-cysteine => Pantetheine 4'-phosphate. (R)-4'-Phosphopantothenoyl-L-cysteine <=> Pantetheine 4'-phosphate + CO2 (R03269, EC 4.1.1.36). Catalysed by phosphopantothenoylcysteine decarboxylase / phosphopantothenate---cysteine ligase: AI2BBH_00510.
Step 4: Pantetheine 4'-phosphate <=> Dephospho-CoA. ATP + Pantetheine 4'-phosphate <=> Diphosphate + Dephospho-CoA (R03035, EC 2.7.7.3). Catalysed by pantetheine-phosphate adenylyltransferase: coaD (AI2BBH_01360).
Step 5: Dephospho-CoA => CoA. ATP + Dephospho-CoA <=> ADP + CoA (R00130, EC 2.7.1.24). Catalysed by dephospho-CoA kinase: coaE (AI2BBH_17700).

Reaction sequence 2 (genes listed for only part of it):
Step 1: L-Valine <=> 3-Methyl-2-oxobutanoic acid. L-Valine + 2-Oxoglutarate <=> 3-Methyl-2-oxobutanoic acid + L-Glutamate (R01214, EC 2.6.1.42). Catalysed by branched-chain amino acid aminotransferase: AI2BBH_08170.
Step 2: 3-Methyl-2-oxobutanoic acid => 2-Dehydropantoate. 5,10-Methylenetetrahydrofolate + 3-Methyl-2-oxobutanoic acid + H2O <=> Tetrahydrofolate + 2-Dehydropantoate (R01226, EC 2.1.2.11). Catalysed by 3-methyl-2-oxobutanoate hydroxymethyltransferase: panB (AI2BBH_19380).
Step 3: 2-Dehydropantoate <=> (R)-Pantoate. Reaction R02472. No gene is listed for this step.
Step 4: New starting compound: L-Aspartate => beta-Alanine. L-Aspartate <=> beta-Alanine + CO2 (R00489, EC 4.1.1.11). Catalysed by aspartate 1-decarboxylase: panD (AI2BBH_07690).
Step 5: (R)-Pantoate + beta-Alanine => Pantothenate. ATP + (R)-Pantoate + beta-Alanine <=> AMP + Diphosphate + Pantothenate (R02473, EC 6.3.2.1). Catalysed by pantoate--beta-alanine ligase: panC (AI2BBH_07700).

Further reactions:
3-Aminopropanal => beta-Alanine. 3-Aminopropanal + NAD+ + H2O <=> beta-Alanine + NADH + H+ (R00904, EC 1.2.1.3). Catalysed by aldehyde dehydrogenase (NAD+): ywdH (AI2BBH_21020).
CoA + Apo-[acyl-carrier protein] => Acyl-carrier protein + Adenosine 3',5'-bisphosphate. CoA + Apo-[acyl-carrier protein] <=> Adenosine 3',5'-bisphosphate + Acyl-carrier protein (R01625, EC 2.7.8.-). Catalysed by 4'-phosphopantetheinyl transferase: AI2BBH_03460.
Acyl-carrier protein => Pantetheine 4'-phosphate + Apo-[acyl-carrier protein]. Acyl-carrier protein + H2O <=> Pantetheine 4'-phosphate + Apo-[acyl-carrier protein] (R01623, EC 3.1.4.14). Catalysed by acyl carrier protein phosphodiesterase: AI2BBH_21400.
Pyruvate => (S)-2-Acetolactate. (S)-2-Acetolactate + CO2 <=> 2 Pyruvate (R00226, EC 2.2.1.6). Catalysed by acetolactate synthase I/II/III large subunit: ilvB (AI2BBH_16240); acetolactate synthase I/III small subunit: AI2BBH_16230.
(S)-2-Acetolactate => (R)-2,3-Dihydroxy-3-methylbutanoate. (R)-2,3-Dihydroxy-3-methylbutanoate + NADP+ <=> (S)-2-Acetolactate + NADPH + H+ (R04439, EC 1.1.1.86). Catalysed by ketol-acid reductoisomerase: AI2BBH_16220.
(R)-2,3-Dihydroxy-3-methylbutanoate => 3-Methyl-2-oxobutanoic acid. (R)-2,3-Dihydroxy-3-methylbutanoate <=> 3-Methyl-2-oxobutanoic acid + H2O (R04441, EC 4.2.1.9). Catalysed by dihydroxy-acid dehydratase: ilvD (AI2BBH_16250).
Pantetheine => Pantetheine 4'-phosphate. ATP + Pantetheine <=> ADP + Pantetheine 4'-phosphate (R02971, EC 2.7.1.33). Catalysed by type III pantothenate kinase: coaX.
N-((R)-Pantothenoyl)-L-cysteine => (R)-4'-Phosphopantothenoyl-L-cysteine. ATP + N-((R)-Pantothenoyl)-L-cysteine <=> ADP + (R)-4'-Phosphopantothenoyl-L-cysteine (R04391, EC 2.7.1.33). Catalysed by type III pantothenate kinase: coaX.

Name of this pathway: Pantothenate and CoA biosynthesis - Alistipes indistinctus
KEGG pathway ait00770
Class: Metabolism > Metabolism of cofactors and vitamins

Modules complete in this genome:
Valine/isoleucine biosynthesis, pyruvate => valine / 2-oxobutanoate => isoleucine (M00019)
Coenzyme A biosynthesis, pantothenate => CoA (M00120)
